A KEGG organism pathway
Organism: Sedimentisphaera cyanobacteriorum L21-RPul-D3 (Prokaryotes > Bacteria > Planctomycetota > Sedimentisphaera)
Derived from the reference map by orthology, which does not show that the pathway is active here.

Reactions
  L-Glutamate => L-Glutamyl 5-phosphate. ATP + L-Glutamate <=> ADP + L-Glutamyl 5-phosphate (R00239, EC 2.7.2.11). Catalysed by glutamate 5-kinase: proB (L21SP3_02017).
  L-Glutamyl 5-phosphate => L-Glutamate 5-semialdehyde. L-Glutamate 5-semialdehyde + Orthophosphate + NADP+ <=> L-Glutamyl 5-phosphate + NADPH + H+ (R03313, EC 1.2.1.41). Catalysed by glutamate-5-semialdehyde dehydrogenase: proA (L21SP3_01912).

The pathway described above: Carbapenem biosynthesis - Sedimentisphaera cyanobacteriorum L21-RPul-D3
KEGG pathway pbu00332
Class: Metabolism > Biosynthesis of other secondary metabolites
